NAD Metabolism in Marinobacter santoriniensis NKSG1
Subsystem of EMBL GEMs Marinobacter santoriniensis NKSG1, a genome-scale metabolic model of Marinobacter santoriniensis NKSG1. It holds 4 reactions and 3 genes.
The model file names no subsystems; reactions are grouped by the subsystem or pathway that their identifiers have in BiGG, VMH, KEGG or MetaCyc, so a group may be only a fragment of its pathway.

1. Nicotinate-mononucleotide adenylyltransferase (NADS2), EC 6.3.5.1
   ATP + Deamino-NAD+ + L-Glutamine + H2O → AMP + L-Glutamate + H+ + Nicotinamide adenine dinucleotide + Diphosphate  (cytosol)
   Genes: WP_008940816.1

2. Nicotinamide ribonucleotide phosphohydrolase (NMNHYD), EC 3.1.3.5
   H2O + NMN → Phosphate + N Ribosylnicotinamide C11H15N2O5  (cytosol)
   Genes: WP_008937722.1 or WP_008938188.1

3. Nicotinate D-ribonucleotide synthase (ATP) (NICRNS), EC 2.7.1.173
   ATP + Nicotinate D-ribonucleoside → ADP + H+ + Nicotinate D-ribonucleotide  (cytosol)
   Genes: WP_008937722.1 or WP_008938188.1

4. 5'-nucleotidase (NT5C), EC 3.1.3.5
   H2O + Nicotinate D-ribonucleotide → Phosphate + Nicotinate D-ribonucleoside  (cytosol)

Genes: WP_008940816.1, WP_008937722.1, WP_008938188.1